Flp/Tad pili in Chryseotalea WA131a

Genome GCA_025370075.1 (Bacteroidota); 1 of 12 orthologous groups present.

- TadD, Flp/Tad pilus assembly pilotin TadD, contains TPR repeats (COG5010): KA713_04300 (UXE67830.1, 198 aa), KA713_14555 (UXE65684.1, 272 aa), KA713_14830 (UXE65731.1, 370 aa), KA713_15475 (UXE65851.1, 651 aa), KA713_17360 (UXE66201.1, 1169 aa)
Not found in this genome: CpaA (COG4960), CpaB (COG3745), CpaC (COG4964), CpaE (COG4963), CpaF (COG4962), Flp (COG3847), RcpB (COG6008), TadB (COG4965), TadC (COG2064), TadE (COG4961), TadF (COG6007)
